superpathway of adenosine nucleotides de novo biosynthesis I

Organism: Cicer arietinum ICC4958
Source: Carietinum_icc4958Cyc enzyme list, placed on PMN pathways by enzyme name (computationally predicted pathway/genome database)

Identifier: PWY-7229
Pathway class: Purine Nucleotide De Novo Biosynthesis
Sub-pathways: adenosine ribonucleotides de novo biosynthesis
Linked pathways: L-aspartate -> L-aspartate biosynthesis; IMP -> Inosine-5'-phosphate Biosynthesis
Evidence in the reference record: computational

Summary (from the reference record of this pathway):
The first purine nucleotide that is synthesized de novo is IMP (IMP). IMP is converted to adenylo-succinate by the enzyme adenylosuccinate synthetase, and the latter is converted to the first adenosine nucleotide, AMP (AMP), by the action of adenylosuccinate lyase. AMP is phosphorylated to ADP and subsequently to ATP. While the first phosphorylation is catalyzed by the dedicated enzyme adenylate kinase, reactions that convert ADP to ATP are numerous and found in multiple pathways, including fueling pathways such as anaerobic respiration, TCA-aerobic respiration, fermentation, and glycolysis. However, a major source for this conversion is the ATP synthase complex, which is membrane bound and utilizes the proton gradient across membranes to phosphorylate ADP. This is the reaction depicted in this pathway. ADP can also be converted to the deoxy form dADP (dADP) by the enzyme nucleoside diphosphate reductase. Once formed, dADP can be phosphorylated into the DNA building block dATP by the broad substrate range enzyme nucleoside diphosphate kinase. In bacterial systems genetic studies indicate that the majority of de novo purine biosynthetic genes are unlinked but may act as a single unit of regulation controlled by the `purR' repressor protein [PMID 2404765].

Steps:
[adenosine ribonucleotides de novo biosynthesis]
1. L-aspartate + IMP + GTP => adenylosuccinate + phosphate + GDP + 2 H+ (EC 6.3.4.4; ADENYLOSUCCINATE-SYNTHASE-RXN)
   enzyme: adenylosuccinate synthetase, encoded by Ca_07028, Ca_28377
2. adenylosuccinate => AMP + fumarate (EC 4.3.2.2; AMPSYN-RXN)
   enzyme: adenylosuccinate lyase, encoded by Ca_03765
3. ATP + AMP <=> 2 ADP (EC 2.7.4.3; ADENYL-KIN-RXN)
   enzyme: adenylate kinase, encoded by Ca_00542, Ca_25097, Ca_25099, Ca_07490, Ca_27468, Ca_09273, Ca_29111, Ca_17631, Ca_21216, Ca_30250, Ca_11233, Ca_11751
[adenosine deoxyribonucleotides de novo biosynthesis I]
4. ADP + a reduced thioredoxin => dADP + an oxidized thioredoxin + H2O (EC 1.17.4.1; ADPREDUCT-RXN)
5. ATP + dADP => ADP + dATP (EC 2.7.4.6; DADPKIN-RXN)
   no enzyme is linked to this step in the database

Genes (15): Ca_07028, Ca_28377, Ca_03765, Ca_00542, Ca_25097, Ca_25099, Ca_07490, Ca_27468, Ca_09273, Ca_29111, Ca_17631, Ca_21216, Ca_30250, Ca_11233, Ca_11751
